MapMan bin: External stimuli response > pathogen > pattern-triggered immunity (PTI) network > nematode elicitor response
Species: Calamus simplicifolius
Database: MapMan bin assignment (PLAZA 5.0)
Identifier: 26.9.1.3
Parent bin: External stimuli response > pathogen > pattern-triggered immunity (PTI) network
Child terms with annotated genes: External stimuli response > pathogen > pattern-triggered immunity (PTI) network > nematode elicitor response > receptor protein kinase (NILR) (5)

External stimuli response > pathogen > pattern-triggered immunity (PTI) network > nematode elicitor response > receptor protein kinase (NILR) (5):
CALSI_Maker00039527, CALSI_Maker00044255, CALSI_Maker00031449, CALSI_Maker00039517, CALSI_Maker00039523
